Organism: Elaeis guineensis
Source: MapMan bin assignment (PLAZA 5.0)

Genes assigned to this bin (2):
- p5.00_sc00069_p0071
- p5.00_sc00003_p0031

MapMan bin: Lipid metabolism > lipid trafficking > endoplasmic reticulum-plastid lipid transfer > TGD lipid importer complex > substrate binding component TGD2
Identifier: 5.8.2.2.2
Parent bin: Lipid metabolism > lipid trafficking > endoplasmic reticulum-plastid lipid transfer > TGD lipid importer complex
